One subsystem of EMBL GEMs Bradyrhizobium erythrophlei MT12, a genome-scale metabolic model of Bradyrhizobium erythrophlei MT12: 39 reactions and 38 genes.
The model file names no subsystems; reactions are grouped by the subsystem or pathway that their identifiers have in BiGG, VMH, KEGG or MetaCyc, so a group may be only a fragment of its pathway.

1. Arsenate reductase, EC 1.20.4.1
   Arsenate + 2 Reduced glutathione -> Arsenite + Oxidized glutathione + H2O  (cytosol)
   Genes: WP_028335122.1 or (WP_092114873.1 and WP_092125566.1)

2. Chloride transport out via proton antiport (2:1) (periplasm)
   H+ [cytosol] + 2 Chloride [periplasm] -> 2 Chloride [cytosol] + H+ [periplasm]
   Genes: WP_092115073.1

3. Cuprous Oxidase (Cu+1), EC 1.16.3
   4 Cu+ + 4 H+ + O2 -> 4 Cu2+ + 2 H2O  (periplasm)
   Genes: WP_092115108.1

4. Copper transport in via permease (no H+)
   Cu2+ [periplasm] -> Cu2+ [cytosol]

5. FMNH2-dependent monooxygenase, EC 1.14.14.5
   Reduced FMN + Isethionic acid + O2 -> FMN + Glycolaldehyde + H+ + H2O + Sulfite  (cytosol)
   Genes: WP_092117284.1

6. FMNH2-dependent monooxygenase (methanesulfonate), EC 1.14.14.5
   Reduced FMN + Methanesulfonate + O2 -> Formaldehyde + FMN + H+ + H2O + Sulfite  (cytosol)
   Genes: WP_092117284.1

7. FMNH2-dependent monooxygenase (ethanesulfonate)
   Ethanesulfonate + Reduced FMN + O2 -> Acetaldehyde + FMN + H+ + H2O + Sulfite  (cytosol)
   Genes: WP_092117284.1

8. FMNH2-dependent monooxygenase (butanesulfonate), EC 1.14.14.5
   Butanesulfonate + Reduced FMN + O2 -> Butanal + FMN + H+ + H2O + Sulfite  (cytosol)
   Genes: WP_092117284.1

9. FMNH2-dependent monooxygenase (sulfoacetate)
   Reduced FMN + O2 + Sulfoacetate -> FMN + Glyoxylate + H+ + H2O + Sulfite  (cytosol)
   Genes: WP_092117284.1

10. Fe-enterobactin transport via ABC system (periplasm), EC 3.6.3.34
   ATP [cytosol] + H2O [cytosol] + Fe-enterobactin [periplasm] -> ADP [cytosol] + Fe-enterobactin [cytosol] + H+ [cytosol] + Phosphate [cytosol]

11. Fe-enterobactin reduction (Fe(III)-unloading)
   2 Fe-enterobactin + Reduced FMN -> 2 Enterochelin + 2 Fe2+ + FMN + 2 H+  (cytosol)

12. Glycosyl transferase
   Enterochelin + UDPglucose -> H+ + UDP + Enterobactin monoglycosylated  (cytosol)

13. Glycosyl transferase
   UDPglucose + Enterobactin monoglycosylated -> H+ + UDP + Salmochelin-S4  (cytosol)

14. Iron (Fe+2) transport out via proton antiport (periplasm)
   Fe2+ [cytosol] + H+ [periplasm] -> H+ [cytosol] + Fe2+ [periplasm]
   Genes: WP_092125267.1

15. Iron (II) transport via ABC system (periplasm)
   ATP [cytosol] + H2O [cytosol] + Fe2+ [periplasm] -> ADP [cytosol] + Fe2+ [cytosol] + H+ [cytosol] + Phosphate [cytosol]
   Genes: WP_092121350.1

16. Ferroxidase, EC 1.16.3.1
   4 Fe2+ + 4 H+ + O2 -> 4 Fe3+ + 2 H2O  (periplasm)
   Genes: WP_092115108.1

17. Magnesium (+2) transport in via diffusion
   Magnesium [periplasm] -> Magnesium [cytosol]
   Genes: WP_092126931.1

18. Magnesium (Mg+2) ABC transporter (ubtake, periplasm), EC 3.6.3.2
   ATP [cytosol] + H2O [cytosol] + Magnesium [periplasm] -> ADP [cytosol] + H+ [cytosol] + Magnesium [cytosol] + Phosphate [cytosol]
   Genes: WP_092114484.1 or WP_092123739.1

19. Manganese (Mn+2) transport out via proton antiport (periplasm)
   Mn2+ [cytosol] + H+ [periplasm] -> H+ [cytosol] + Mn2+ [periplasm]
   Genes: WP_092115105.1 or WP_092125267.1

20. Molybdate transport via ABC system (periplasm), EC 3.6.3.29
   ATP [cytosol] + H2O [cytosol] + Molybdate [periplasm] -> ADP [cytosol] + H+ [cytosol] + Molybdate [cytosol] + Phosphate [cytosol]
   Genes: (WP_092122811.1 and WP_092122814.1 and WP_092122817.1) or (WP_092118881.1 and WP_092118884.1 and WP_092118887.1 and WP_092126216.1)

21. Sodium transport out via proton antiport (cytoplasm to periplasm)
   Sodium [cytosol] + H+ [periplasm] -> H+ [cytosol] + Sodium [periplasm]
   Genes: WP_092115911.1 or WP_092122805.1 or WP_092124664.1

22. Ammonia reversible transport (periplasm)
   Ammonium [periplasm] <-> Ammonium [cytosol]
   Genes: WP_092114811.1 or WP_092126407.1 (can also be spontaneous)

23. O2 transport via diffusion (periplasm)
   O2 [periplasm] <-> O2 [cytosol]
   Genes: none (spontaneous)

24. Phosphate reversible transport via symport (periplasm)
   H+ [periplasm] + Phosphate [periplasm] <-> H+ [cytosol] + Phosphate [cytosol]
   Genes: WP_092113372.1 or WP_092117310.1 or WP_092125139.1

25. Phosphate transport via ABC system (uptake, periplasm), EC 3.6.3.27
   ATP [cytosol] + H2O [cytosol] + Phosphate [periplasm] -> ADP [cytosol] + H+ [cytosol] + 2 Phosphate [cytosol]
   Genes: WP_029079896.1 and WP_092123038.1 and WP_092123041.1 and WP_092123044.1

26. Salmochelin S4 transport secretion periplasm
   H+ [periplasm] + Salmochelin-S4 [periplasm] -> H+ [cytosol] + Salmochelin-S4 [extracellular space]

27. Sulfate transport in via proton symport (periplasm to cytoplasm)
   H+ [periplasm] + Sulfate [periplasm] -> H+ [cytosol] + Sulfate [cytosol]
   Genes: WP_092126957.1

28. Sulfate transport via ABC system (periplasm), EC 3.6.3.25
   ATP [cytosol] + H2O [cytosol] + Sulfate [periplasm] -> ADP [cytosol] + H+ [cytosol] + Phosphate [cytosol] + Sulfate [cytosol]
   Genes: (WP_092122811.1 and WP_092122814.1 and WP_092122817.1) or (WP_092118881.1 and WP_092118884.1 and WP_092118887.1 and WP_092126216.1)

29. Thiosulfate transport via ABC system (periplasm), EC 3.6.3.25
   ATP [cytosol] + H2O [cytosol] + Thiosulfate [periplasm] -> ADP [cytosol] + H+ [cytosol] + Phosphate [cytosol] + Thiosulfate [cytosol]
   Genes: WP_092118881.1 and WP_092118884.1 and WP_092118887.1 and WP_092126216.1

30. Zinc (Zn+2) transport out via proton antiport (periplasm)
   Zinc [cytosol] + H+ [periplasm] -> H+ [cytosol] + Zinc [periplasm]
   Genes: WP_092115105.1 or WP_092125267.1

31. Cadmium (Cd+2) transport out via proton antiport (periplasm)
   Cadmium [cytosol] + H+ [periplasm] -> H+ [cytosol] + Cadmium [periplasm]
   Genes: WP_092115105.1 or WP_092125267.1

32. Cadmium (+2) transport in via permease (no H+)
   Cadmium [periplasm] -> Cadmium [cytosol]

33. Cobalt (Co+2) transport out via proton antiport (periplasm)
   Co2+ [cytosol] + H+ [periplasm] -> H+ [cytosol] + Co2+ [periplasm]
   Genes: WP_092115105.1 or WP_092125267.1

34. Cobalt transport in via permease (no H+)
   Co2+ [periplasm] -> Co2+ [cytosol]
   Genes: WP_092126931.1

35. Potassium ABC transporter (periplasm), EC 3.6.3.12
   ATP [cytosol] + H2O [cytosol] + Potassium [periplasm] -> ADP [cytosol] + H+ [cytosol] + Potassium [cytosol] + Phosphate [cytosol]
   Genes: WP_092116196.1 and WP_092116198.1 and WP_092116200.1

36. Potassium transport out via proton antiport (periplasm)
   Potassium [cytosol] + H+ [periplasm] -> H+ [cytosol] + Potassium [periplasm]
   Genes: WP_092115911.1 or WP_092124664.1 or WP_092124712.1 or WP_092126001.1

37. Potassium transport in via proton symport (periplasm)
   H+ [periplasm] + Potassium [periplasm] -> H+ [cytosol] + Potassium [cytosol]
   Genes: WP_092127295.1

38. Nickle (Ni+2) transport out via proton antiport (periplasm)
   Nickel [cytosol] + H+ [periplasm] -> H+ [cytosol] + Nickel [periplasm]
   Genes: WP_092115105.1 or WP_092125267.1

39. Nickel (+2) transport in via permease (no H+)
   Nickel [periplasm] -> Nickel [cytosol]
   Genes: WP_092126931.1

Genes: WP_028335122.1, WP_092114873.1, WP_092125566.1, WP_092115105.1, WP_092125267.1, WP_092115073.1, WP_092126931.1, WP_092115108.1, WP_092117284.1, WP_092121350.1, WP_092116196.1, WP_092116198.1, WP_092116200.1, WP_092127295.1, WP_092115911.1, WP_092124664.1, WP_092124712.1, WP_092126001.1, WP_092114484.1, WP_092123739.1, WP_092122811.1, WP_092122814.1, WP_092122817.1, WP_092118881.1, WP_092118884.1, WP_092118887.1, WP_092126216.1, WP_092122805.1, WP_092114811.1, WP_092126407.1, WP_092113372.1, WP_092117310.1, WP_092125139.1, WP_029079896.1, WP_092123038.1, WP_092123041.1, WP_092123044.1, WP_092126957.1

Subsystem: Inorganic Ion Transport and Metabolism